FAD biosynthesis in Martinezella lusitana

Class: Cofactor biosynthesis. Proteins placed by automatic annotation (unreviewed entries).

Sub-pathway: FAD from FMN
Step 1 of 1: FAD synthase (EC 2.7.7.2); riboflavin kinase (EC 2.7.1.26). Genes: GA0061101_101563 (A0A1C3U5W7), GR212_00895 (A0A6L9TXQ1), GGD46_000107 (A0A7X0ILD9)
  FMN + ATP + H(+) = FAD + diphosphate [RHEA:17237]
  riboflavin + ATP = FMN + ADP + H(+) [RHEA:14357]
